Organism: Beta vulgaris subsp. vulgaris
Source: MapMan bin assignment (MapMan store resource 534)

NAC heterodimer (5):
bv_031940_hurc bv2_023790_eajy bv4_094650_ecuo bv3_050890_iugk bv1_007180_tpth

Subgroup 2 (1):
bv5_123490_aaar

Subgroup 3 (2):
bv1_008920_shag, bv1_008950_gadr

MapMan bin: Protein homeostasis > protein quality control > ribosome-associated chaperone activities
Identifier: 19.1.2
Parent bin: Protein homeostasis > protein quality control
Child terms with annotated genes: Protein homeostasis > protein quality control > ribosome-associated chaperone activities > NAC chaperone heterodimer (5); Protein homeostasis > protein quality control > ribosome-associated chaperone activities > co-chaperone (Jjj1) (1); Protein homeostasis > protein quality control > ribosome-associated chaperone activities > co-chaperone (ZRF) (2)
